AGORA2 Ardenticatena maritima 110S: Squalene and cholesterol synthesis
Organism: Ardenticatena maritima 110S
4 reactions and 5 genes.

1. Diphosphomevalonate Decarboxylase, Cytosol
   (R)-5-Diphosphomevalonate + ATP => ADP + CO2 + Isopentenyl diphosphate + phosphate  (cytosol)
   Genes: ARMA_RS13195

2. Isopentenyl-Diphosphate D-Isomerase, EC 5.3.3.2
   Isopentenyl diphosphate <=> Dimethylallyl diphosphate  (cytosol)
   Genes: ARMA_RS05780 or ARMA_RS01705

3. Hydroxymethylglutaryl CoA synthase, EC 2.3.3.10
   CoA + H+ + Hydroxymethylglutaryl-CoA <=> Acetoacetyl-CoA + Acetyl-CoA + H2O  (cytosol)
   Genes: ARMA_RS09165

4. Mevalonate Kinase (ATP) Cytosol
   ATP + (R)-mevalonate => (R)-5-phosphonatomevalonate(3-) + ADP + H+  (cytosol)
   Genes: ARMA_RS14210